L-valine degradation in Sagittula stellata E-37

Class: Amino-acid degradation. Proteins placed by automatic annotation (unreviewed entries).

Member: 3-hydroxyisobutyrate dehydrogenase (EC 1.1.1.31). Genes: SSE37_07413 (A3JYR4)
  3-hydroxy-2-methylpropanoate + NAD(+) = 2-methyl-3-oxopropanoate + NADH + H(+) [RHEA:17681]
